Pectin degradation in Duganella guangzhouensis

Class: Glycan metabolism. Proteins placed by automatic annotation (unreviewed entries).

Sub-pathway: 2-dehydro-3-deoxy-D-gluconate from pectin
Step 4 of 5: 5-dehydro-4-deoxy-D-glucuronate isomerase (EC 5.3.1.17). Genes: kduI (GJ699_07060, A0A6I2KV00)
  5-dehydro-4-deoxy-D-glucuronate = 3-deoxy-D-glycero-2,5-hexodiulosonate [RHEA:23896]
